Pathway: Valine, leucine and isoleucine biosynthesis - Neobacillus oceani
KEGG pathway noce00290
Organism: Neobacillus oceani (Prokaryotes > Bacteria > Bacilli > Neobacillus)
Genes are placed on KEGG's reference pathway by orthology. The organism may not use every step.
Only part of this genome's gene assignments is listed here.
Class: Metabolism > Amino acid metabolism

[Valine/isoleucine biosynthesis, pyruvate => valine / 2-oxobutanoate => isoleucine (module M00019, complete in this genome)]
1. Pyruvate => (S)-2-Acetolactate. (S)-2-Acetolactate + CO2 <=> 2 Pyruvate (R00226, EC 2.2.1.6). Catalysed by acetolactate synthase I/II/III large subunit: V1499_10625; acetolactate synthase I/III small subunit: ilvN (V1499_03330).
2. (S)-2-Acetolactate <=> 3-Hydroxy-3-methyl-2-oxobutanoic acid (R05071, EC 1.1.1.86). Catalysed by ketol-acid reductoisomerase: ilvC (V1499_03325).
3. 3-Hydroxy-3-methyl-2-oxobutanoic acid <=> (R)-2,3-Dihydroxy-3-methylbutanoate. (R)-2,3-Dihydroxy-3-methylbutanoate + NADP+ <=> 3-Hydroxy-3-methyl-2-oxobutanoic acid + NADPH + H+ (R04440, EC 1.1.1.86). Catalysed by ketol-acid reductoisomerase: ilvC.
* Alternative to steps 2-3: (S)-2-Acetolactate => (R)-2,3-Dihydroxy-3-methylbutanoate. (R)-2,3-Dihydroxy-3-methylbutanoate + NADP+ <=> (S)-2-Acetolactate + NADPH + H+ (R04439, EC 1.1.1.86). Catalysed by ketol-acid reductoisomerase: ilvC.
4. (R)-2,3-Dihydroxy-3-methylbutanoate => 3-Methyl-2-oxobutanoic acid. (R)-2,3-Dihydroxy-3-methylbutanoate <=> 3-Methyl-2-oxobutanoic acid + H2O (R04441, EC 4.2.1.9). Catalysed by dihydroxy-acid dehydratase: ilvD (V1499_03340).
5. 3-Methyl-2-oxobutanoic acid => L-Valine. L-Valine + 2-Oxoglutarate <=> 3-Methyl-2-oxobutanoic acid + L-Glutamate (R01214, EC 2.6.1.42). Catalysed by branched-chain amino acid aminotransferase: ilvE (V1499_03345).
6. New starting compound: 2-Oxobutanoate => (S)-2-Aceto-2-hydroxybutanoate. Pyruvate + 2-Oxobutanoate <=> (S)-2-Aceto-2-hydroxybutanoate + CO2 (R08648, EC 2.2.1.6). Catalysed by acetolactate synthase I/II/III large subunit: V1499_10625; acetolactate synthase I/III small subunit: ilvN.
7. (S)-2-Aceto-2-hydroxybutanoate <=> (R)-3-Hydroxy-3-methyl-2-oxopentanoate (R05069, EC 1.1.1.86). Catalysed by ketol-acid reductoisomerase: ilvC.
8. (R)-3-Hydroxy-3-methyl-2-oxopentanoate <=> (R)-2,3-Dihydroxy-3-methylpentanoate. (R)-2,3-Dihydroxy-3-methylpentanoate + NADP+ <=> (R)-3-Hydroxy-3-methyl-2-oxopentanoate + NADPH + H+ (R05068, EC 1.1.1.86). Catalysed by ketol-acid reductoisomerase: ilvC.
9. (R)-2,3-Dihydroxy-3-methylpentanoate => (S)-3-Methyl-2-oxopentanoic acid. (R)-2,3-Dihydroxy-3-methylpentanoate <=> (S)-3-Methyl-2-oxopentanoic acid + H2O (R05070, EC 4.2.1.9). Catalysed by dihydroxy-acid dehydratase: ilvD.
10. (S)-3-Methyl-2-oxopentanoic acid => L-Isoleucine. L-Isoleucine + 2-Oxoglutarate <=> (S)-3-Methyl-2-oxopentanoic acid + L-Glutamate (R02199, EC 2.6.1.42). Catalysed by branched-chain amino acid aminotransferase: ilvE.

[Leucine biosynthesis, 2-oxoisovalerate => 2-oxoisocaproate (module M00432, complete in this genome)]
1. 3-Methyl-2-oxobutanoic acid + Acetyl-CoA => alpha-Isopropylmalate. Reaction R01213.
2. alpha-Isopropylmalate <=> (2R,3S)-3-Isopropylmalate. alpha-Isopropylmalate <=> 2-Isopropylmaleate + H2O (R03968, EC 4.2.1.33). Catalysed by 3-isopropylmalate/(R)-2-methylmalate dehydratase large subunit: leuC (V1499_03310); 3-isopropylmalate/(R)-2-methylmalate dehydratase small subunit: leuD (V1499_03305). Then: (2R,3S)-3-Isopropylmalate <=> 2-Isopropylmaleate + H2O (R04001, EC 4.2.1.33). Catalysed by 3-isopropylmalate/(R)-2-methylmalate dehydratase large subunit: leuC; 3-isopropylmalate/(R)-2-methylmalate dehydratase small subunit: leuD.
3. (2R,3S)-3-Isopropylmalate => 4-Methyl-2-oxopentanoate. (2R,3S)-3-Isopropylmalate + NAD+ <=> (2S)-2-Isopropyl-3-oxosuccinate + NADH + H+ (R04426, EC 1.1.1.85). Catalysed by 3-isopropylmalate dehydrogenase: leuB (V1499_03315). Then: 4-Methyl-2-oxopentanoate + CO2 <=> (2S)-2-Isopropyl-3-oxosuccinate (R01652). Non-enzymatic.

[Isoleucine biosynthesis, pyruvate => 2-oxobutanoate (module M00535, partly present)]
1. Pyruvate => (R)-2-Methylmalate. Reaction R07399.
2. (R)-2-Methylmalate => 2-Methylmaleate. (R)-2-Methylmalate <=> 2-Methylmaleate + H2O (R03896, EC 4.2.1.35). Catalysed by 3-isopropylmalate/(R)-2-methylmalate dehydratase large subunit: leuC; 3-isopropylmalate/(R)-2-methylmalate dehydratase small subunit: leuD.
3. 2-Methylmaleate => D-erythro-3-Methylmalate. 2-Methylmaleate + H2O <=> D-erythro-3-Methylmalate (R03898, EC 4.2.1.35). Catalysed by 3-isopropylmalate/(R)-2-methylmalate dehydratase large subunit: leuC; 3-isopropylmalate/(R)-2-methylmalate dehydratase small subunit: leuD.
4. D-erythro-3-Methylmalate => 2-Oxobutanoate. 2-Oxobutanoate + CO2 + NADH + H+ <=> D-erythro-3-Methylmalate + NAD+ (R00994, EC 1.1.1.85). Catalysed by 3-isopropylmalate dehydrogenase: leuB.

[Further reactions]
* L-Threonine => 2-Oxobutanoate. L-Threonine <=> 2-Oxobutanoate + Ammonia (R00996, EC 4.3.1.19). Catalysed by threonine dehydratase: ilvA (V1499_03300).
* L-Leucine <=> 4-Methyl-2-oxopentanoate. L-Leucine + 2-Oxoglutarate <=> 4-Methyl-2-oxopentanoate + L-Glutamate (R01090, EC 2.6.1.42). Catalysed by branched-chain amino acid aminotransferase: ilvE.

[Modules complete in this genome]
* Valine/isoleucine biosynthesis, pyruvate => valine / 2-oxobutanoate => isoleucine (M00019)
* Isoleucine biosynthesis, threonine => 2-oxobutanoate => isoleucine (M00570)
* Leucine biosynthesis, 2-oxoisovalerate => 2-oxoisocaproate (M00432)
